Organism: Isobaculum melis. Proteins placed by automatic annotation (unreviewed entries).

Sub-pathway: 5-amino-1-(5-phospho-D-ribosyl)imidazole-4-carboxylate from 5-amino-1-(5-phospho-D-ribosyl)imidazole (N5-CAIR route)
Step 1 of 2: 5-(carboxyamino)imidazole ribonucleotide synthase (EC 6.3.4.18). Genes: purK (SAMN04488559_10235, A0A1H9QEX7)
  5-amino-1-(5-phospho-beta-D-ribosyl)imidazole + hydrogencarbonate + ATP = 5-carboxyamino-1-(5-phospho-D-ribosyl)imidazole + ADP + phosphate + 2 H(+) [RHEA:19317]

Sub-pathway: 5-amino-1-(5-phospho-D-ribosyl)imidazole-4-carboxamide from 5-amino-1-(5-phospho-D-ribosyl)imidazole-4-carboxylate
Step 2 of 2: adenylosuccinate lyase (EC 4.3.2.2). Genes: SAMN04488559_10234 (A0A1H9QET2)
  (2S)-2-[5-amino-1-(5-phospho-beta-D-ribosyl)imidazole-4-carboxamido]succinate = 5-amino-1-(5-phospho-beta-D-ribosyl)imidazole-4-carboxamide + fumarate [RHEA:23920]
  N(6)-(1,2-dicarboxyethyl)-AMP = fumarate + AMP [RHEA:16853]

Pathway: IMP biosynthesis via de novo pathway (purine metabolism) in Isobaculum melis.
